Organism: Chenopodium quinoa
Source: MapMan bin assignment (PLAZA 5.0)

Genes assigned to this bin (2):
- AUR62017811
- AUR62003501

MapMan bin: Lipid metabolism > lipid degradation > triacylglycerol lipase activities > diacyl-/triacylglycerol lipase activities > lipase (ATGL)
Identifier: 5.7.1.2.4
Parent bin: Lipid metabolism > lipid degradation > triacylglycerol lipase activities > diacyl-/triacylglycerol lipase activities
